Flowering under drought stress

Organism: Fragaria vesca
Source: Plant Reactome R-FVE-9928785

Inferred computationally, by protein orthology, from the curated rice pathway; names of forms and residue numbers follow that pathway's proteins.

Parent pathway: Responses to stimuli: abiotic stimuli and stresses
Sub-pathways:
- Severe drought
- Mild drought

Members (sub-pathways included) (14): mrna02656.1-v1.0-hybrid, mrna04172.1-v1.0-hybrid, mrna09110.1-v1.0-hybrid, mrna14981.1-v1.0-hybrid, mrna16285.1-v1.0-hybrid, mrna21535.1-v1.0-hybrid, mrna21992.1-v1.0-hybrid, mrna22895.1-v1.0-hybrid, mrna26053.1-v1.0-hybrid, mrna26055.1-v1.0-hybrid, mrna27383.1-v1.0-hybrid, mrna27581.1-v1.0-hybrid, mrna28250.1-v1.0-hybrid, mrna30276.1-v1.0-hybrid